DTTP biosynthesis in Brevundimonas bullata

Class: Pyrimidine metabolism. Proteins placed by automatic annotation (unreviewed entries).

Member: thymidylate synthase (EC 2.1.1.45). Genes: thyA (HNP32_001156, A0A7W7N3N7)
  dUMP + (6R)-5,10-methylene-5,6,7,8-tetrahydrofolate = 7,8-dihydrofolate + dTMP [RHEA:12104]
